Reactions with no subsystem in unclassified Bacteroides (metagenomic species pangenome msp_0118) (part 1 of 3)
Subsystem of Gut microbiome atlas model msp_0118, a genome-scale metabolic model of unclassified Bacteroides (metagenomic species pangenome msp_0118). It holds 607 reactions.

- 4-(4-Deoxy-beta-D-gluc-4-enuronosyl)-D-galacturonate -> 2 5-Dehydro-4-deoxy-D-glucuronate in the cytosol. 4-(4-Deoxy-beta-D-gluc-4-enuronosyl)-D-galacturonate lyase (EC 4.2.2.6), no gene assigned.
- NADH + H+ + Oxidized glutathione -> NAD + 2 GSH in the cytosol. glutathione:NAD+ oxidoreductase (EC 1.8.1.7), no gene assigned.
- 54.613 H2O + 59.98 ATP + 0.001787 NAD + 4.5e-05 NADH + 0.000335 NADPH + 0.000112 NADP + 0.000168 CoA + 0.01128 NH3 + 0.000223 FAD + 0.000223 Pyridoxal phosphate + 0.000223 S-Adenosyl-L-methionine + 0.000279 Acetyl-CoA + 0.2557 L-Glutamate + 0.000223 Heme + 0.003008 Mn2+ + 0.5953 Glycine + 0.003008 Zn2+ + 0.4991 L-Alanine + 0.2091 GTP + 0.3334 L-Lysine + 0.2342 L-Aspartate + 0.000223 GSH + 0.00376 Sulfate + 0.2874 L-Arginine + 0.1298 CTP + 0.2557 L-Glutamine + 0.2097 L-Serine + 0.000223 TPP + 0.003008 Cu2+ + 0.1493 L-Methionine + 0.1401 UTP + 0.004512 Ca2+ + 0.05523 L-Tryptophan + 0.18 L-Phenylalanine + 0.134 L-Tyrosine + 3.1e-05 Malonyl-CoA + 9.8e-05 Succinyl-CoA + 0.08899 L-Cysteine + 0.000223 Tetrahydrofolate + 0.004512 Cl- + 0.4378 L-Leucine + 0.02481 dATP + 0.03327 Putrescine + 0.0921 L-Histidine + 0.000223 5-10-Methylenetetrahydrofolate + 0.2148 L-Proline + 0.2342 L-Asparagine + 0.003008 Co2+ + 0.4119 L-Valine + 0.2465 L-Threonine + 0.000223 10-Formyltetrahydrofolate + 0.000223 Chorismate + 0.000223 Riboflavin + 0.02561 dGTP + 0.007519 Mg + 0.006744 Spermidine + 0.2823 L-Isoleucine + 0.000223 5-Methyltetrahydrofolate + 0.02561 dCTP + 0.02481 TTP + 0.000223 Siroheme + 5.5e-05 Bactoprenyl diphosphate + 0.006767 Fe2+ + 0.006767 fe3 + 0.001345 two linked disacharide tripeptide murein units (uncrosslinked, middle of chain) + 0.000605 two disacharide linked murein units, tripeptide crosslinked tetrapeptide (A2pm->D-ala) (middle of chain) + 0.005381 two linked disacharide tetrapeptide murein units (uncrosslinked, middle of chain) + 0.005448 two disacharide linked murein units, tetrapeptide corsslinked tetrapeptide (A2pm->D-ala) (middle of chain) + 0.000673 three disacharide linked murein units (tetrapeptide crosslinked tetrapeptide (A2pm->D-ala) & tetrapeptide corsslinked tetrapeptide (A2pm->D-ala)) (middle of chain) -> 59.81 ADP + 58.8062 Phosphate + 0.7498 PPi + 59.81 H+ + Biomass in the cytosol. Biomass_Bacteria, no gene assigned.
- Phosphate + PPi -> H2O + Triphosphate in the cytosol. Triphosphate phosphohydrolase (EC 3.6.1.25, 3.6.1.1), no gene assigned.
- ADP + H+ + Triphosphate -> ATP + PPi in the cytosol. ATP:polyphosphate phosphotransferase (EC 2.7.4.1), no gene assigned.
- AMP + H+ + Triphosphate <-> ADP + PPi in the cytosol. adenylate kinase (Inorganic triphosphate) (EC 2.7.4.3), no gene assigned.
- H2O + P1,P2-Bis(5'-adenosyl) triphosphate <-> ADP + AMP in the cytosol. (S)-Lactate adenylohydrolase (EC 3.6.1.29), no gene assigned.
- NH3 + S-Inosyl-L-homocysteine -> H2O + S-Adenosyl-homocysteine + H+ in the cytosol. S-Adenosyl-L-homocysteine aminohydrolase (EC 3.5.4.28), no gene assigned.
- S-Adenosyl-L-methionine + Cobalt-precorrin 2 <-> S-Adenosyl-homocysteine + H+ + Cobalt-precorrin 3 in the cytosol. S-adenosyl-L-methionine:cobalt-factor-II C20-methyltransferase (EC 2.1.1.151), no gene assigned.
- 2 S-Adenosyl-L-methionine + Cobalt-precorrin 6B <-> CO2 + 2 S-Adenosyl-homocysteine + H+ + Cobalt-precorrin 8 in the cytosol. precorrin-6Y C5,15-methyltransferase (decarboxylating) (EC 2.1.1.132), no gene assigned.
- 2 S-Adenosyl-L-methionine + UroporphyrinogenIII <-> 2 S-Adenosyl-homocysteine + 4 H+ + Sirohydrochlorin in the cytosol. uroporphyrinogen methyltransferase (EC 2.1.1.107), no gene assigned.
- 2 S-Adenosyl-L-methionine + dTDP-3-amino-3,4,6-trideoxy-D-glucose <-> 2 S-Adenosyl-homocysteine + dTDP-alpha-D-desosamine in the cytosol. S-adenosyl-L-methionine:dTDP-3-amino-3,4,6-trideoxy-D-glucoseN-methyltransferase (dTDP-D-desosamine-forming) (EC 2.1.1.-), no gene assigned.
- Fe2+ + Sirohydrochlorin <-> 2 H+ + Siroheme in the cytosol. sirohydrochlorin ferrochelatase, no gene assigned.
- H2O + Acetamide -> NH3 + Acetate in the cytosol. Acetamide amidohydrolase (EC 3.5.1.4), no gene assigned.
- O2 + L-Malate -> H2O2 + Oxaloacetate in the cytosol. (S)-Malate:oxygen oxidoreductase (EC 1.1.3.3), no gene assigned.
- NADH + NH3 + Oxaloacetate + H+ -> H2O + NAD + L-Aspartate in the cytosol. L-aspartate:NAD+ oxidoreductase (deaminating) (EC 1.4.1.21), no gene assigned.
- NADPH + NH3 + Oxaloacetate + H+ -> H2O + NADP + L-Aspartate in the cytosol. L-aspartate:NADP+ oxidoreductase (deaminating) (EC 1.4.1.21), no gene assigned.
- 4-oxalcitromalate <-> Pyruvate + Oxaloacetate in the cytosol. 4-oxalcitromalate aldolase (EC 4.1.3.17), no gene assigned.
- H2O + Cystathionine <-> NH3 + Pyruvate + Homocysteine in the cytosol. Cystathionine L-homocysteine-lyase (deaminating) (EC 4.4.1.8), no gene assigned.
- TPP + ALCTT <-> Pyruvate + 2-Hydroxyethyl-ThPP in the cytosol. 2-Acetolactate pyruvate-lyase (carboxylating) (EC 2.2.1.6), no gene assigned.
- CoA + Pyruvate + Oxidizedferredoxin -> CO2 + Acetyl-CoA + H+ + Reducedferredoxin in the cytosol. rxn05938 (EC 1.2.7.1), no gene assigned.
- Acetyl-CoA + Maltose -> CoA + Acetyl-maltose in the cytosol. Acetyl-CoA:maltose O-acetyltransferase (EC 2.3.1.79), no gene assigned.
- Acetyl-CoA + Bekanamycin -> CoA + H+ + N6'-Acetylkanamycin-B in the cytosol. Acetyl-CoA:kanamycin-B N6'-acetyltransferase (EC 2.3.1.82), no gene assigned.
- Acetyl-CoA + Aniline -> CoA + N-Acetylarylamine in the cytosol. Acetyl-CoA:arylamine N-acetyltransferase (EC 2.3.1.5), no gene assigned.
- CoA + 2-Oxoglutarate + H+ + dTDP-4-acetamido-4,6-dideoxy-D-glucose <-> Acetyl-CoA + L-Glutamate + dTDP-4-oxo-6-deoxy-D-glucose in the cytosol. dTDP-4-acetamido-4,6-dideoxy-D-glucose:2-oxoglutarate (EC 2.6.1.33), no gene assigned.
- Acetyl-CoA + Chloramphenicol -> CoA + Chloramphenicol 3-acetate in the cytosol. Acetyl-CoA:chloramphenicol O3-acetyltransferase (EC 2.3.1.28), no gene assigned.
- Acetyl-CoA + N-Hydroxyarylamine -> CoA + N-Acetoxyarylamine in the cytosol. Acetyl-CoA:N-hydroxyarylamine O-acetyltransferase (EC 2.3.1.118), no gene assigned.
- 14 NADPH + Acetyl-CoA + 20 H+ + 7 Malonyl-CoA -> 6 H2O + 14 NADP + 8 CoA + 7 CO2 + Palmitate in the cytosol. KAS8 (EC 2.3.1.41), no gene assigned.
- 12 NADPH + Acetyl-CoA + 17 H+ + 6 Malonyl-CoA -> 5 H2O + 12 NADP + 7 CoA + 6 CO2 + Myristic acid in the cytosol. b-ketoacyl synthetase (n-C14:0) (EC 2.3.1.41), no gene assigned.
- Acetyl-CoA + beta-D-Galactoside -> CoA + 6-Acetyl-beta-D-galactoside in the cytosol. Acyl-CoA:beta-D-galactoside 6-acetyltransferase (EC 2.3.1.18), no gene assigned.
- Acetyl-CoA + 2-Deoxystreptamine antibiotic -> CoA + N3'-Acetyl-2-deoxystreptamine antibiotic in the cytosol. Acetyl-CoA:2-deoxystreptamine-antibiotic N3'-acetyltransferase (EC 2.3.1.81), no gene assigned.
- Acetyl-CoA + Carboxybiotin-carboxyl-carrier protein -> Malonyl-CoA + Holo-[carboxylase] in the cytosol. Acetyl-CoA:carbon-dioxide ligase (ADP-forming) (EC 6.4.1.2), no gene assigned.
- 10 NADPH + 14 H+ + 5 Malonyl-CoA + Isobutyryl-CoA -> 4 H2O + 10 NADP + 6 CoA + 5 CO2 + fa1 in the cytosol. KAS1 (EC 2.3.1.41), no gene assigned.
- ATP + CoA + H+ + fa1 -> PPi + AMP + fa1coa in the cytosol. FACOAL140(ISO) (EC 6.2.1.3), no gene assigned.
- Glycerol-3-phosphate + 0.1 Palmitoyl-CoA + 0.03 strcoa + 0.03 Myristoyl-CoA + 0.07 fa11coa + 0.17 fa12coa + 0.01 fa1coa + 0.2 fa3coa + 0.34 fa4coa + 0.05 fa6coa <-> CoA + 0.01 1ag3p_BS in the cytosol. G3POA_BS (EC 2.3.1.15), no gene assigned.
- Glycerol-3-phosphate + 0.1 Palmitoyl-CoA + 0.03 strcoa + 0.03 Myristoyl-CoA + 0.07 Iso-C17:0 CoA + 0.17 Anteiso-C17:0 CoA + 0.01 Iso-C14:0 CoA + 0.2 Iso-C15:0 CoA + 0.34 Anteiso-C15:0 CoA + 0.05 Iso-C16:0 CoA <-> CoA + 0.01 1ag3p_BS in the cytosol. glycerol-3-phosphate O-acyltransferase (EC 2.3.1.15), no gene assigned.
- Glycerol-3-phosphate + fa1coa -> CoA + 1-isotetradecanoyl-sn-glycerol 3-phosphate in the cytosol. isotetradecanoyl-glycerol-3-phosphate O-acyltransferase (EC 2.3.1.15), no gene assigned.
- fa1coa + 1-isotetradecanoyl-sn-glycerol 3-phosphate -> CoA + 1,2-diisotetradecanoyl-sn-glycerol 3-phosphate in the cytosol. isotetradecanoyl-1-acylglycerol-3-phosphate O-acyltransferase (EC 2.3.1.51), no gene assigned.
- CTP + 1,2-diisotetradecanoyl-sn-glycerol 3-phosphate <-> PPi + CDP-1,2-diisotetradecanoylglycerol in the cytosol. isotetradecanoyl-phosphatidate cytidylyltransferase (EC 2.7.7.41), no gene assigned.
- L-Serine + CDP-1,2-diisotetradecanoylglycerol -> CMP + H+ + Diisotetradecanoylphosphatidylserine in the cytosol. isotetradecanoyl-CDPdiacylglycerol-serine O-phosphatidyltransferase (EC 2.7.8.8), no gene assigned.
- Glycerol-3-phosphate + CDP-1,2-diisotetradecanoylglycerol -> CMP + Diisotetradecanoylphosphatidylglycerophosphate in the cytosol. isotetradecanoyl-CDPdiacylglycerol:sn-glycerol-3-phosphate 3-phosphatidyltransferase (EC 2.7.8.5), no gene assigned.
- H2O + Diisotetradecanoylphosphatidylglycerophosphate -> Phosphate + H+ + Diisotetradecanoylphosphatidylglycerol in the cytosol. isotetradecanoyl-Phosphatidylglycerophosphate phosphohydrolase (EC 3.1.3.27), no gene assigned.
- ATP + CoA + H+ + fa1 -> PPi + AMP + Iso-C14:0 CoA in the cytosol. fatty-acid--CoA ligase (Iso-C14:0) (EC 6.2.1.3), no gene assigned.
- 12 NADPH + 17 H+ + 6 Malonyl-CoA + Isovaleryl-CoA -> 5 H2O + 12 NADP + 7 CoA + 6 CO2 + fa11 in the cytosol. KAS11 (EC 2.3.1.41), no gene assigned.
- ATP + CoA + H+ + fa11 -> PPi + AMP + fa11coa in the cytosol. FACOAL170(ISO) (EC 6.2.1.3), no gene assigned.
- Glycerol-3-phosphate + fa11coa -> CoA + 1-isoheptadecanoyl-sn-glycerol 3-phosphate in the cytosol. isoheptadecanoyl-glycerol-3-phosphate O-acyltransferase (EC 2.3.1.15), no gene assigned.
- fa11coa + 1-isoheptadecanoyl-sn-glycerol 3-phosphate -> CoA + 1,2-diisoheptadecanoyl-sn-glycerol 3-phosphate in the cytosol. isoheptadecanoyl-1-acylglycerol-3-phosphate O-acyltransferase (EC 2.3.1.51), no gene assigned.
- CTP + 1,2-diisoheptadecanoyl-sn-glycerol 3-phosphate <-> PPi + CDP-1,2-diisoheptadecanoylglycerol in the cytosol. isoheptadecanoyl-phosphatidate cytidylyltransferase (EC 2.7.7.41), no gene assigned.
- L-Serine + CDP-1,2-diisoheptadecanoylglycerol -> CMP + H+ + Diisoheptadecanoylphosphatidylserine in the cytosol. isoheptadecanoyl-CDPdiacylglycerol-serine O-phosphatidyltransferase (EC 2.7.8.8), no gene assigned.
- Glycerol-3-phosphate + CDP-1,2-diisoheptadecanoylglycerol -> CMP + Diisoheptadecanoylphosphatidylglycerophosphate in the cytosol. isoheptadecanoyl-CDPdiacylglycerol:sn-glycerol-3-phosphate 3-phosphatidyltransferase (EC 2.7.8.5), no gene assigned.
- H2O + Diisoheptadecanoylphosphatidylglycerophosphate -> Phosphate + H+ + Diisoheptadecanoylphosphatidylglycerol in the cytosol. isoheptadecanoyl-Phosphatidylglycerophosphate phosphohydrolase (EC 3.1.3.27), no gene assigned.
- ATP + CoA + H+ + fa11 -> PPi + AMP + Iso-C17:0 CoA in the cytosol. fatty-acid--CoA ligase (Iso-C17:0) (EC 6.2.1.3), no gene assigned.
- 12 NADPH + 17 H+ + 6 Malonyl-CoA + 2-Methylbutyryl-CoA -> 5 H2O + 12 NADP + 7 CoA + 6 CO2 + fa12 in the cytosol. KAS12 (EC 2.3.1.41), no gene assigned.
- ATP + CoA + H+ + fa12 -> PPi + AMP + fa12coa in the cytosol. FACOAL170(anteiso) (EC 6.2.1.3), no gene assigned.
- Glycerol-3-phosphate + fa12coa -> CoA + 1-anteisoheptadecanoyl-sn-glycerol 3-phosphate in the cytosol. anteisoheptadecanoyl-glycerol-3-phosphate O-acyltransferase (EC 2.3.1.15), no gene assigned.
- fa12coa + 1-anteisoheptadecanoyl-sn-glycerol 3-phosphate -> CoA + 1,2-dianteisoheptadecanoyl-sn-glycerol 3-phosphate in the cytosol. anteisoheptadecanoyl-1-acylglycerol-3-phosphate O-acyltransferase (EC 2.3.1.51), no gene assigned.
- CTP + 1,2-dianteisoheptadecanoyl-sn-glycerol 3-phosphate <-> PPi + CDP-1,2-dianteisoheptadecanoylglycerol in the cytosol. anteisoheptadecanoyl-phosphatidate cytidylyltransferase (EC 2.7.7.41), no gene assigned.
- L-Serine + CDP-1,2-dianteisoheptadecanoylglycerol -> CMP + H+ + Dianteisoheptadecanoylphosphatidylserine in the cytosol. anteisoheptadecanoyl-CDPdiacylglycerol-serine O-phosphatidyltransferase (EC 2.7.8.8), no gene assigned.
- Glycerol-3-phosphate + CDP-1,2-dianteisoheptadecanoylglycerol -> CMP + Dianteisoheptadecanoylphosphatidylglycerophosphate in the cytosol. anteisoheptadecanoyl-CDPdiacylglycerol:sn-glycerol-3-phosphate 3-phosphatidyltransferase (EC 2.7.8.5), no gene assigned.
- H2O + Dianteisoheptadecanoylphosphatidylglycerophosphate -> Phosphate + H+ + Dianteisoheptadecanoylphosphatidylglycerol in the cytosol. anteisoheptadecanoyl-Phosphatidylglycerophosphate phosphohydrolase (EC 3.1.3.27), no gene assigned.
- ATP + CoA + H+ + fa12 -> PPi + AMP + Anteiso-C17:0 CoA in the cytosol. fatty-acid--CoA ligase (anteiso-C17:0) (EC 6.2.1.3), no gene assigned.
- 10 NADPH + 14 H+ + 5 Malonyl-CoA + Isovaleryl-CoA -> 4 H2O + 10 NADP + 6 CoA + 5 CO2 + fa3 in the cytosol. KAS3 (EC 2.3.1.41), no gene assigned.
- ATP + CoA + H+ + fa3 -> PPi + AMP + fa3coa in the cytosol. FACOAL150(ISO) (EC 6.2.1.3), no gene assigned.
- Glycerol-3-phosphate + fa3coa -> CoA + 1-isopentadecanoyl-sn-glycerol 3-phosphate in the cytosol. isopentadecanoyl-glycerol-3-phosphate O-acyltransferase (EC 2.3.1.15), no gene assigned.
- fa3coa + 1-isopentadecanoyl-sn-glycerol 3-phosphate -> CoA + 1,2-diisopentadecanoyl-sn-glycerol 3-phosphate in the cytosol. isopentadecanoyl-1-acylglycerol-3-phosphate O-acyltransferase (EC 2.3.1.51), no gene assigned.
- CTP + 1,2-diisopentadecanoyl-sn-glycerol 3-phosphate <-> PPi + CDP-1,2-diisopentadecanoylglycerol in the cytosol. isopentadecanoyl-phosphatidate cytidylyltransferase (EC 2.7.7.41), no gene assigned.
- L-Serine + CDP-1,2-diisopentadecanoylglycerol -> CMP + H+ + Diisopentadecanoylphosphatidylserine in the cytosol. isopentadecanoyl-CDPdiacylglycerol-serine O-phosphatidyltransferase (EC 2.7.8.8), no gene assigned.
- Glycerol-3-phosphate + CDP-1,2-diisopentadecanoylglycerol -> CMP + Diisopentadecanoylphosphatidylglycerophosphate in the cytosol. isopentadecanoyl-CDPdiacylglycerol:sn-glycerol-3-phosphate 3-phosphatidyltransferase (EC 2.7.8.5), no gene assigned.
- H2O + Diisopentadecanoylphosphatidylglycerophosphate -> Phosphate + H+ + Diisopentadecanoylphosphatidylglycerol in the cytosol. isopentadecanoyl-Phosphatidylglycerophosphate phosphohydrolase (EC 3.1.3.27), no gene assigned.
- ATP + CoA + H+ + fa3 -> PPi + AMP + Iso-C15:0 CoA in the cytosol. fatty-acid--CoA ligase (Iso-C15:0) (EC 6.2.1.3), no gene assigned.
- 10 NADPH + 14 H+ + 5 Malonyl-CoA + 2-Methylbutyryl-CoA -> 4 H2O + 10 NADP + 6 CoA + 5 CO2 + fa4 in the cytosol. KAS4 (EC 2.3.1.41), no gene assigned.
- ATP + CoA + H+ + fa4 -> PPi + AMP + fa4coa in the cytosol. FACOAL150(anteiso) (EC 6.2.1.3), no gene assigned.
- Glycerol-3-phosphate + fa4coa -> CoA + 1-anteisopentadecanoyl-sn-glycerol 3-phosphate in the cytosol. anteisopentadecanoyl-glycerol-3-phosphate O-acyltransferase (EC 2.3.1.15), no gene assigned.
- fa4coa + 1-anteisopentadecanoyl-sn-glycerol 3-phosphate -> CoA + 1,2-dianteisopentadecanoyl-sn-glycerol 3-phosphate in the cytosol. anteisopentadecanoyl-1-acylglycerol-3-phosphate O-acyltransferase (EC 2.3.1.51), no gene assigned.
- CTP + 1,2-dianteisopentadecanoyl-sn-glycerol 3-phosphate <-> PPi + CDP-1,2-dianteisopentadecanoylglycerol in the cytosol. anteisopentadecanoyl-phosphatidate cytidylyltransferase (EC 2.7.7.41), no gene assigned.
- L-Serine + CDP-1,2-dianteisopentadecanoylglycerol -> CMP + H+ + Dianteisopentadecanoylphosphatidylserine in the cytosol. anteisopentadecanoyl-CDPdiacylglycerol-serine O-phosphatidyltransferase (EC 2.7.8.8), no gene assigned.
- Glycerol-3-phosphate + CDP-1,2-dianteisopentadecanoylglycerol -> CMP + Dianteisopentadecanoylphosphatidylglycerophosphate in the cytosol. anteisopentadecanoyl-CDPdiacylglycerol:sn-glycerol-3-phosphate 3-phosphatidyltransferase (EC 2.7.8.5), no gene assigned.
- H2O + Dianteisopentadecanoylphosphatidylglycerophosphate -> Phosphate + H+ + Dianteisopentadecanoylphosphatidylglycerol in the cytosol. anteisopentadecanoyl-Phosphatidylglycerophosphate phosphohydrolase (EC 3.1.3.27), no gene assigned.
- ATP + CoA + H+ + fa4 -> PPi + AMP + Anteiso-C15:0 CoA in the cytosol. fatty-acid--CoA ligase (anteiso-C15:0) (EC 6.2.1.3), no gene assigned.
- 12 NADPH + 17 H+ + 6 Malonyl-CoA + Isobutyryl-CoA -> 5 H2O + 12 NADP + 7 CoA + 6 CO2 + fa6 in the cytosol. KAS6 (EC 2.3.1.41), no gene assigned.
- ATP + CoA + H+ + fa6 -> PPi + AMP + fa6coa in the cytosol. FACOAL160(ISO) (EC 6.2.1.3), no gene assigned.
- Glycerol-3-phosphate + fa6coa -> CoA + 1-isohexadecanoyl-sn-glycerol 3-phosphate in the cytosol. isohexadecanoyl-glycerol-3-phosphate O-acyltransferase (EC 2.3.1.15), no gene assigned.
- fa6coa + 1-isohexadecanoyl-sn-glycerol 3-phosphate -> CoA + 1,2-diisohexadecanoyl-sn-glycerol 3-phosphate in the cytosol. isohexadecanoyl-1-acylglycerol-3-phosphate O-acyltransferase (EC 2.3.1.51), no gene assigned.
- CTP + 1,2-diisohexadecanoyl-sn-glycerol 3-phosphate <-> PPi + CDP-1,2-diisohexadecanoylglycerol in the cytosol. isohexadecanoyl-phosphatidate cytidylyltransferase (EC 2.7.7.41), no gene assigned.
- L-Serine + CDP-1,2-diisohexadecanoylglycerol -> CMP + H+ + Diisohexadecanoylphosphatidylserine in the cytosol. isohexadecanoyl-CDPdiacylglycerol-serine O-phosphatidyltransferase (EC 2.7.8.8), no gene assigned.
- Glycerol-3-phosphate + CDP-1,2-diisohexadecanoylglycerol -> CMP + Diisohexadecanoylphosphatidylglycerophosphate in the cytosol. isohexadecanoyl-CDPdiacylglycerol:sn-glycerol-3-phosphate 3-phosphatidyltransferase (EC 2.7.8.5), no gene assigned.
- H2O + Diisohexadecanoylphosphatidylglycerophosphate -> Phosphate + H+ + Diisohexadecanoylphosphatidylglycerol in the cytosol. isohexadecanoyl-Phosphatidylglycerophosphate phosphohydrolase (EC 3.1.3.27), no gene assigned.
- ATP + CoA + H+ + fa6 -> PPi + AMP + Iso-C16:0 CoA in the cytosol. fatty-acid--CoA ligase (Iso-C16:0) (EC 6.2.1.3), no gene assigned.
- 11 NADPH + 16 H+ + 6 Malonyl-CoA + 2-Methylbutyryl-CoA <-> 5 H2O + 11 NADP + 7 CoA + 6 CO2 + Fatty acid (Anteiso-C17:1) in the cytosol. b-ketoacyl synthetase (Anteiso-C17:1) (EC 2.3.1.41), no gene assigned.
- ATP + CoA + Fatty acid (Anteiso-C17:1) -> PPi + AMP + Anteiso-C17:1 CoA in the cytosol. fatty-acid--CoA ligase (anteiso-C17:1) (EC 6.2.1.3), no gene assigned.
- 16 NADPH + Acetyl-CoA + 23 H+ + 8 Malonyl-CoA -> 7 H2O + 16 NADP + 9 CoA + 8 CO2 + ocdca in the cytosol. b-ketoacyl synthetase (n-C18:0) (EC 2.3.1.41), no gene assigned.
- ATP + CoA + H+ + ocdca -> PPi + AMP + strcoa in the cytosol. fatty-acid-CoA ligase (octadecanoate transport via vectoral Co-A coupling) (EC 6.2.1.3), no gene assigned.
- NADPH + O2 + H+ + strcoa -> 2 H2O + NADP + Octadecenoyl-CoA in the cytosol. stearoyl-CoA desaturase (n-C18:0CoA -> n-C18:1CoA) (EC 1.14.19.1), no gene assigned.
- NADPH + O2 + H+ + Octadecenoyl-CoA -> 2 H2O + NADP + Octadecynoyl-CoA in the cytosol. Oleoyl-CoA desaturase (n-C18:1CoA -> n-C18:2CoA) (EC 1.14.19.1), no gene assigned.
- strcoa + 1-octadecanoyl-sn-glycerol 3-phosphate -> CoA + 1,2-dioctadecanoyl-sn-glycerol 3-phosphate in the cytosol. stearoyl-1-acylglycerol-3-phosphate O-acyltransferase (EC 2.3.1.51), no gene assigned.
- CTP + 1,2-dioctadecanoyl-sn-glycerol 3-phosphate <-> PPi + CDP-1,2-dioctadecanoylglycerol in the cytosol. CDP-diacylglycerol synthetase (n-C18:0) (EC 2.7.7.41), no gene assigned.
- Glycerol-3-phosphate + CDP-1,2-dioctadecanoylglycerol <-> CMP + Phosphatidylglycerophosphate dioctadecanoyl in the cytosol. Phosphatidylglycerol synthase (n-C18:0) (EC 2.7.8.5), no gene assigned.
- H2O + Phosphatidylglycerophosphate dioctadecanoyl -> Phosphate + H+ + Phosphatidylglycerol dioctadecanoyl in the cytosol. phosphatidylglycerol phosphate phosphatase (n-C18:0) (EC 3.1.3.27), no gene assigned.
- L-Serine + CDP-1,2-dioctadecanoylglycerol -> CMP + H+ + phosphatidylserine dioctadecanoyl in the cytosol. Phosphatidylserine syntase (n-C18:0) (EC 2.7.8.8), no gene assigned.
- 2 H+ + phosphatidylserine dioctadecanoyl <-> CO2 + phosphatidylethanolamine dioctadecanoyl in the cytosol. Phosphatidylserine decarboxylase (n-C18:0) (EC 4.1.1.65), no gene assigned.
- 15 NADPH + Acetyl-CoA + 22 H+ + 8 Malonyl-CoA -> 7 H2O + 15 NADP + 9 CoA + 8 CO2 + octadecenoate in the cytosol. b-ketoacyl synthetase (n-C18:1) (EC 2.3.1.41), no gene assigned.
- ATP + CoA + H+ + octadecenoate -> PPi + AMP + Octadecenoyl-CoA in the cytosol. fatty-acid-CoA ligase (octadecenoate transport via vectoral Co-A coupling) (EC 6.2.1.3), no gene assigned.
- 11 NADPH + 16 H+ + 6 Malonyl-CoA + Isobutyryl-CoA <-> 5 H2O + 11 NADP + 7 CoA + 6 CO2 + Fatty acid (Iso-C16:1) in the cytosol. b-ketoacyl synthetase (Iso-C16:1) (EC 2.3.1.41), no gene assigned.
- ATP + CoA + Fatty acid (Iso-C16:1) -> PPi + AMP + Iso-C16:1 CoA in the cytosol. fatty-acid--CoA ligase (Iso-C16:1) (EC 6.2.1.3), no gene assigned.
- 13 NADPH + Acetyl-CoA + 19 H+ + 7 Malonyl-CoA -> 6 H2O + 13 NADP + 8 CoA + 7 CO2 + hexadecenoate in the cytosol. b-ketoacyl synthetase (n-C16:1) (EC 2.3.1.41), no gene assigned.
- ATP + CoA + H+ + hexadecenoate -> PPi + AMP + Hexadecenoyl-CoA in the cytosol. fatty-acid-CoA ligase (hexadecenoate transport via vectoral Co-A coupling) (EC 6.2.1.3), no gene assigned.
- 11 NADPH + 16 H+ + 6 Malonyl-CoA + Isovaleryl-CoA <-> 5 H2O + 11 NADP + 7 CoA + 6 CO2 + Fatty acid (Iso-C17:1) in the cytosol. b-ketoacyl synthetase (Iso-C17:1) (EC 2.3.1.41), no gene assigned.
- ATP + CoA + Fatty acid (Iso-C17:1) -> PPi + AMP + Iso-C17:1 CoA in the cytosol. fatty-acid--CoA ligase (Iso-C17:1) (EC 6.2.1.3), no gene assigned.
- ATP + H2CO3 + Holo-[carboxylase] <-> ADP + Phosphate + H+ + Carboxybiotin-carboxyl-carrier protein in the cytosol. biotin-carboxyl-carrier-protein:carbon-dioxide ligase (ADP-forming) (EC 6.3.4.14), no gene assigned.
- Acetyl-CoA + Heparan sulfate alpha-D-glucosaminide <-> CoA + Heparan sulfate N-acetyl-alpha-D-glucosaminide in the cytosol. Acetyl-CoA:heparan-alpha-D-glucosaminide N-acetyltransferase (EC 2.3.1.78), no gene assigned.
- Acetyl-CoA + Anthranilate -> CoA + N-Acetylanthranilate in the cytosol. acetyl-CoA:anthranilate acetyltransferase (EC 2.3.1.118), no gene assigned.
- Acetyl-CoA + D-Glucose -> CoA + 6-Acetyl-D-glucose in the cytosol. D-glucose O-acetyltransferase (EC 2.3.1.79), no gene assigned.
- Acetyl-CoA + Spermidine -> CoA + H+ + N8-Acetylspermidine in the cytosol. Spermidine acetyltransferase (N8) (EC 2.3.1.57), no gene assigned.
- 2 Acetyl-CoA + Spermine -> 2 CoA + 2 H+ + N1,N12-Diacetylspermine in the cytosol. Spermidine acetyltransferase (spermine) (EC 2.3.1.57), no gene assigned.
- Acetyl-CoA + N-Hydroxyarylamine -> CoA + N-(Acetyloxy)benzenamine in the cytosol. Acetyl-CoA:N-hydroxyarylamine O-acetyltransferase (EC 2.3.1.118), no gene assigned.
- Acetyl-CoA + Phosphinothricin <-> CoA + N-Acetylphinothricin in the cytosol. acetyl-CoA:phosphinothricin N-acetyltransferase (EC 2.3.1.183), no gene assigned.
- 2-Oxoglutarate + 4-Hydroxy-L-glutamate <-> L-Glutamate + 4-Hydroxy-2-oxoglutarate in the cytosol. 4-Hydroxy-L-glutamate:2-oxoglutarate aminotransferase (EC 2.6.1.23, 2.6.1.1), no gene assigned.
- 2 L-Glutamate + Oxidizedferredoxin <-> 2-Oxoglutarate + L-Glutamine + 2 H+ + Reducedferredoxin in the cytosol. L-Glutamate:ferredoxin oxidoreductase (transaminating) (EC 1.4.7.1), no gene assigned.
- NADPH + CO2 + 2-Oxoglutarate -> NADP + 2 H+ + Oxalosuccinate in the cytosol. Oxalosuccinate:NADP+ oxidoreductase (decarboxylating) (EC 1.1.1.42), no gene assigned.
- CO2 + H+ + Succinyl-CoA + Reducedferredoxin <-> CoA + 2-Oxoglutarate + Oxidizedferredoxin in the cytosol. 2-oxoglutarate synthase (rev) (EC 1.2.7.3), no gene assigned.
- NADH + 2-Oxoglutarate + H+ -> NAD + 2-Hydroxyglutarate in the cytosol. rxn11732 (EC 1.1.1.95), no gene assigned.
- 2 Oxidizedferredoxin + H2 -> 2 H+ + 2 Reducedferredoxin in the cytosol. Reduced ferredoxin:H+ oxidoreductase (EC 1.12.7.2), no gene assigned.
- NADP + H+ + Reducedferredoxin <-> NADPH + Oxidizedferredoxin in the cytosol. Ferredoxin:NADP+ oxidoreductase (EC 1.18.1.2), no gene assigned.
- CoA + 2-Oxobutyrate + Oxidizedferredoxin <-> CO2 + H+ + Propionyl-CoA + Reducedferredoxin in the cytosol. 2-oxobutanoate:ferredoxin 2-oxidoreductase (CoA-propionylating) (EC 1.2.7.1, 1.2.7.2), no gene assigned.
- CO2 + H+ + S-2-(Indol-3-yl)acetyl-CoA + Reducedferredoxin -> CoA + Indolepyruvate + Oxidizedferredoxin in the cytosol. 3-(indol-3-yl)pyruvate:ferredoxin oxidoreductase (EC 1.2.7.8), no gene assigned.
- CoA + Pyruvate + FMN + H+ -> CO2 + Acetyl-CoA + FMNH2 in the cytosol. PDH2 (EC 1.2.7.1), no gene assigned.
- 5-10-Methylenetetrahydrofolate + dUMP + FMNH2 <-> FMN + Tetrahydrofolate + dTMP in the cytosol. TMDSf (EC 2.1.1.45), no gene assigned.
- NAD + Tetrahydrofolate -> NADH + 3 H+ + Folate in the cytosol. 5,6,7,8-Tetrahydrofolate:NAD+ oxidoreductase (EC 1.5.1.3), no gene assigned.
- NADP + Tetrahydrofolate -> NADPH + 3 H+ + Folate in the cytosol. 5,6,7,8-Tetrahydrofolate:NADP+ oxidoreductase (EC 1.5.1.3), no gene assigned.
- Pyruvate + dCTP <-> Phosphoenolpyruvate + dCDP in the cytosol. rxn90004 (EC 2.7.1.40), no gene assigned.
- Phosphoenolpyruvate + CDP -> Pyruvate + CTP in the cytosol. CTP:pyruvate O2-phosphotransferase (EC 2.7.1.40), no gene assigned.
- Pyruvate + TTP <-> Phosphoenolpyruvate + dTDP in the cytosol. rxn90005 (EC 2.7.1.40), no gene assigned.
- UDP + Phosphoenolpyruvate -> Pyruvate + UTP in the cytosol. UTP:pyruvate O2-phosphotransferase (EC 2.7.1.40), no gene assigned.
- UTP + D-fructose-6-phosphate -> UDP + D-fructose-1,6-bisphosphate in the cytosol. UTP:D-fructose-6-phosphate 1-phosphotransferase (EC 2.7.1.11), no gene assigned.
- UTP + Sedoheptulose7-phosphate -> UDP + Sedoheptulose 1,7-bisphosphate in the cytosol. UTP:Sedoheptulose 7-phosphate 1-phosphotransferase (EC 2.7.1.11), no gene assigned.
- UTP + N-Acetyl-D-glucosamine1-phosphate <-> PPi + UDP-N-acetyl-D-galactosamine in the cytosol. UDP-N-acetylglucosamine diphosphorylase (EC 2.7.7.23), no gene assigned.
- UDP-N-acetyl-D-galactosamine + D-Glucuronyl-N-acetyl-1,3-beta-D-galactosaminylproteoglycan <-> UDP + N-Acetyl-beta-D-galactosaminyl-1,4-beta-D-glucuronyl-N-acetyl-1,3- beta-D-galactosaminylproteoglycan in the cytosol. UDP-N-acetyl-D-galactosamine:D-glucuronyl-N-acetyl-1,3-beta-D- (EC 2.4.1.175), no gene assigned.
- H2O + UDP-N-acetyl-D-galactosamine -> UMP + N-Acetyl-D-galactosamine 1-phosphate in the cytosol. UDP-N-acetyl-D-galactosamine pyrophosphohydrolase (periplasm) (EC 3.6.1.45), no gene assigned.
- Undecaprenylphosphate + UDP-N-acetylmuramoyl-L-alanyl-D-glutamyl-L-lysyl-D-alanyl-D-alanine <-> UMP + N-acetylmuramoyl-L-alanyl-D-glutamyl-L-lysyl-D-alanyl-D-alanine-diphosphoundecaprenol in the cytosol. UDPMurAc(oyl-L-Ala-D-gamma-Glu-L-Lys-D-Ala-D-Ala):undecaprenyl- (EC 2.7.8.13), no gene assigned.
- UDP-N-acetylglucosamine + N-acetylmuramoyl-L-alanyl-D-glutamyl-L-lysyl-D-alanyl-D-alanine-diphosphoundecaprenol <-> UDP + Undecaprenyl-diphospho-N-acetylmuramoyl-(N-acetylglucosamine)-L-alanyl-D-glutamyl-L-lysyl-D-alanyl-D-alanine in the cytosol. UDP-N-acetylglucosamine-N-acetylmuramyl-(pentapeptide)pyrophosphoryl-undecaprenol N-acetylglucosamine transferase (EC 2.4.1.227), no gene assigned.
- ATP + NH3 + Undecaprenyl-diphospho-N-acetylmuramoyl-(N-acetylglucosamine)-L-alanyl-D-glutamyl-L-lysyl-D-alanyl-D-alanine -> ADP + Phosphate + H+ + Undecaprenyl-diphospho-N-acetylmuramoyl-(N-acetylglucosamine)-L-alanyl-D-glutaminyl-L-lysyl-D-alanyl-D-alanine in the cytosol. Undecaprenyl-diphospho-N-acetylmuramoyl-(N-acetylglucosamine)- (EC 6.3.1.2), no gene assigned.
- H2O + N-Acetyl-D-galactosamine 1-phosphate -> Phosphate + H+ + N-Acetyl-D-chondrosamine in the cytosol. N-acetyl-D-galactosamine 1-phosphatase (periplasm) (EC 3.1.3.10), no gene assigned.
- Phosphoenolpyruvate + IDP -> Pyruvate + ITP in the cytosol. ITP:pyruvate O2-phosphotransferase (EC 2.7.1.40), no gene assigned.
- D-Glucose + ITP -> D-glucose-6-phosphate + IDP in the cytosol. ITP:D-hexose 6-phosphotransferase (EC 2.7.1.1), no gene assigned.
- D-glucose-6-phosphate <-> D-fructose-6-phosphate in the cytosol. D-Glucose-6-phosphate ketol-isomerase (EC 5.3.1.9), no gene assigned.
- PPi + D-fructose-6-phosphate -> Phosphate + H+ + D-fructose-1,6-bisphosphate in the cytosol. Pyrophosphate:D-fructose-6-phosphate 1-phosphotransferase (EC 2.7.1.90), no gene assigned.
- CTP + D-fructose-6-phosphate -> CDP + D-fructose-1,6-bisphosphate in the cytosol. CTP:D-fructose-6-phosphate 1-phosphotransferase (EC 2.7.1.11), no gene assigned.
- ITP + D-fructose-6-phosphate -> IDP + D-fructose-1,6-bisphosphate in the cytosol. ITP:D-fructose-6-phosphate 1-phosphotransferase (EC 2.7.1.11), no gene assigned.
- ITP + D-Hexose <-> IDP + D-Hexose 6-phosphate in the cytosol. ITP:D-hexose 6-phosphotransferase (EC 2.7.1.1), no gene assigned.
- AMP + ITP <-> ADP + IDP in the cytosol. adentylate kinase (ITP) (EC 2.7.4.3), no gene assigned.
- D-mannose-6-phosphate <-> D-fructose-6-phosphate in the cytosol. D-Mannose-6-phosphate ketol-isomerase (EC 5.3.1.8), no gene assigned.
- H2O + Fructoselysine 6-phosphate <-> L-Lysine + D-glucose-6-phosphate in the cytosol. rxn11511 (EC 3.5.-.-), no gene assigned.
- ATP + L-Lysine + H+ + tRNA(Lys) -> PPi + AMP + L-Lysine-tRNA (Lys) in the cytosol. Lysyl-tRNA synthetase (EC 6.1.1.6), no gene assigned.
- ITP + D-Fructose -> D-fructose-6-phosphate + IDP in the cytosol. ITP:D-hexose 6-phosphotransferase (EC 2.7.1.1), no gene assigned.
- ITP + D-Mannose -> IDP + D-mannose-6-phosphate in the cytosol. ITP:D-hexose 6-phosphotransferase (EC 2.7.1.1), no gene assigned.
- ITP + Sedoheptulose7-phosphate -> IDP + Sedoheptulose 1,7-bisphosphate in the cytosol. ITP:Sedoheptulose 7-phosphate 1-phosphotransferase (EC 2.7.1.11), no gene assigned.
- ITP + GLUM -> IDP + D-Glucosamine phosphate in the cytosol. ITP:D-hexose 6-phosphotransferase (EC 2.7.1.1), no gene assigned.
- ITP + Sorbitol -> IDP + Sorbitol 6-phosphate in the cytosol. ITP:D-hexose 6-phosphotransferase (EC 2.7.1.1), no gene assigned.
- CTP + Sedoheptulose7-phosphate -> CDP + Sedoheptulose 1,7-bisphosphate in the cytosol. CTP:Sedoheptulose 7-phosphate 1-phosphotransferase (EC 2.7.1.11), no gene assigned.
- CTP + 1,2-didodecanoyl-sn-glycerol 3-phosphate <-> PPi + CDP-1,2-didodecanoylglycerol in the cytosol. CDP-diacylglycerol synthetase (n-C12:0) (EC 2.7.7.41), no gene assigned.
- Glycerol-3-phosphate + CDP-1,2-didodecanoylglycerol <-> CMP + Phosphatidylglycerophosphate didodecanoyl in the cytosol. Phosphatidylglycerol synthase (n-C12:0) (EC 2.7.8.5), no gene assigned.
- H2O + Phosphatidylglycerophosphate didodecanoyl -> Phosphate + H+ + Phosphatidylglycerol didodecanoyl in the cytosol. phosphatidylglycerol phosphate phosphatase (n-C14:0) (EC 3.1.3.27), no gene assigned.
- L-Serine + CDP-1,2-didodecanoylglycerol -> CMP + H+ + phosphatidylserine didodecanoyl in the cytosol. Phosphatidylserine syntase (n-C12:0) (EC 2.7.8.8), no gene assigned.
- 2 H+ + phosphatidylserine didodecanoyl <-> CO2 + phosphatidylethanolamine didodecanoyl in the cytosol. Phosphatidylserine decarboxylase (n-C12:0) (EC 4.1.1.65), no gene assigned.
- CTP + 1,2-ditetradecanoyl-sn-glycerol 3-phosphate <-> PPi + CDP-1,2-ditetradecanoylglycerol in the cytosol. CDP-diacylglycerol synthetase (n-C14:0) (EC 2.7.7.41), no gene assigned.
- Glycerol-3-phosphate + CDP-1,2-ditetradecanoylglycerol <-> CMP + Phosphatidylglycerophosphate ditetradecanoyl in the cytosol. Phosphatidylglycerol synthase (n-C14:0) (EC 2.7.8.5), no gene assigned.
- H2O + Phosphatidylglycerophosphate ditetradecanoyl -> Phosphate + H+ + Phosphatidylglycerol ditetradecanoyl in the cytosol. phosphatidylglycerol phosphate phosphatase (n-C14:0) (EC 3.1.3.27), no gene assigned.
- L-Serine + CDP-1,2-ditetradecanoylglycerol -> CMP + H+ + phosphatidylserine ditetradecanoyl in the cytosol. Phosphatidylserine syntase (n-C14:0) (EC 2.7.8.8), no gene assigned.
- 2 H+ + phosphatidylserine ditetradecanoyl <-> CO2 + phosphatidylethanolamine ditetradecanoyl in the cytosol. Phosphatidylserine decarboxylase (n-C14:0) (EC 4.1.1.65), no gene assigned.
- CTP + 1,2-ditetradec-7-enoyl-sn-glycerol 3-phosphate <-> PPi + CDP-1,2-ditetradec-7-enoylglycerol in the cytosol. CDP-diacylglycerol synthetase (n-C14:1) (EC 2.7.7.41), no gene assigned.
- Glycerol-3-phosphate + CDP-1,2-ditetradec-7-enoylglycerol <-> CMP + Phosphatidylglycerophosphate ditetradec-7-enoyl in the cytosol. Phosphatidylglycerol synthase (n-C14:1) (EC 2.7.8.5), no gene assigned.
- H2O + Phosphatidylglycerophosphate ditetradec-7-enoyl -> Phosphate + H+ + Phosphatidylglycerol ditetradec-7-enoyl in the cytosol. phosphatidylglycerol phosphate phosphatase (n-C14:1) (EC 3.1.3.27), no gene assigned.
- L-Serine + CDP-1,2-ditetradec-7-enoylglycerol -> CMP + H+ + phosphatidylserine ditetradec-7-enoyl in the cytosol. Phosphatidylserine syntase (n-C14:1) (EC 2.7.8.8), no gene assigned.
- 2 H+ + phosphatidylserine ditetradec-7-enoyl <-> CO2 + phosphatidylethanolamine ditetradec-7-enoyl in the cytosol. Phosphatidylserine decarboxylase (n-C14:1) (EC 4.1.1.65), no gene assigned.
- CTP + 1,2-dihexadecanoyl-sn-glycerol 3-phosphate <-> PPi + CDP-1,2-dihexadecanoylglycerol in the cytosol. CDP-diacylglycerol synthetase (n-C16:0) (EC 2.7.7.41), no gene assigned.
- Glycerol-3-phosphate + CDP-1,2-dihexadecanoylglycerol -> CMP + Phosphatidylglycerophosphate dihexadecanoyl in the cytosol. Phosphatidylglycerol synthase (n-C16:0) (EC 2.7.8.5), no gene assigned.
- H2O + Phosphatidylglycerophosphate dihexadecanoyl -> Phosphate + H+ + Phosphatidylglycerol dihexadecanoyl in the cytosol. phosphatidylglycerol phosphate phosphatase (n-C16:0) (EC 3.1.3.27), no gene assigned.
- L-Serine + CDP-1,2-dihexadecanoylglycerol -> CMP + H+ + phosphatidylserine dihexadecanoyl in the cytosol. Phosphatidylserine syntase (n-C16:0) (EC 2.7.8.8), no gene assigned.
- 2 H+ + phosphatidylserine dihexadecanoyl <-> CO2 + phosphatidylethanolamine dihexadecanoyl in the cytosol. Phosphatidylserine decarboxylase (n-C16:0) (EC 4.1.1.65), no gene assigned.
- CTP + 1,2-dihexadec-9-enoyl-sn-glycerol 3-phosphate <-> PPi + CDP-1,2-dihexadec-9-enoylglycerol in the cytosol. CDP-diacylglycerol synthetase (n-C16:1) (EC 2.7.7.41), no gene assigned.
- Glycerol-3-phosphate + CDP-1,2-dihexadec-9-enoylglycerol <-> CMP + Phosphatidylglycerophosphate dihexadec-9-enoyl in the cytosol. Phosphatidylglycerol synthase (n-C16:1) (EC 2.7.8.5), no gene assigned.
- H2O + Phosphatidylglycerophosphate dihexadec-9-enoyl -> Phosphate + H+ + Phosphatidylglycerol dihexadec-9-enoyl in the cytosol. phosphatidylglycerol phosphate phosphatase (n-C16:1) (EC 3.1.3.27), no gene assigned.
- 2 S-Adenosyl-L-methionine + Phosphatidylglycerol dihexadec-9-enoyl -> 2 S-Adenosyl-homocysteine + 2 H+ + cyclopropane phosphatidylglycerol dihexadec-9,10-cyclo-anoyl in the cytosol. cyclopropane fatty acid synthase (Phosphatidylglycerol, n-C16:0) (EC 2.1.1.79), no gene assigned.
- L-Serine + CDP-1,2-dihexadec-9-enoylglycerol -> CMP + H+ + phosphatidylserine dihexadec-9-enoyl in the cytosol. Phosphatidylserine syntase (n-C16:1) (EC 2.7.8.8), no gene assigned.
- 2 H+ + phosphatidylserine dihexadec-9-enoyl <-> CO2 + phosphatidylethanolamine dihexadec-9enoyl in the cytosol. Phosphatidylserine decarboxylase (n-C16:1) (EC 4.1.1.65), no gene assigned.
- 2 S-Adenosyl-L-methionine + phosphatidylethanolamine dihexadec-9enoyl -> 2 S-Adenosyl-homocysteine + 3 H+ + cyclopropane phosphatidylethanolamine dihexadec-9,10-cyclo-anoyl in the cytosol. cyclopropane fatty acid synthase (Phosphatidylethanolamine, n-C16:0) (EC 2.1.1.79), no gene assigned.
- CTP + 1,2-dioctadec-11-enoyl-sn-glycerol 3-phosphate <-> PPi + CDP-1,2-dioctadec-11-enoylglycerol in the cytosol. CDP-diacylglycerol synthetase (n-C18:1) (EC 2.7.7.41), no gene assigned.
- Glycerol-3-phosphate + CDP-1,2-dioctadec-11-enoylglycerol <-> CMP + Phosphatidylglycerophosphate dioctadec-11-enoyl in the cytosol. Phosphatidylglycerol synthase (n-C18:1) (EC 2.7.8.5), no gene assigned.
- H2O + Phosphatidylglycerophosphate dioctadec-11-enoyl -> Phosphate + H+ + Phosphatidylglycerol dioctadec-11-enoyl in the cytosol. phosphatidylglycerol phosphate phosphatase (n-C18:1) (EC 3.1.3.27), no gene assigned.
- 2 S-Adenosyl-L-methionine + Phosphatidylglycerol dioctadec-11-enoyl -> 2 S-Adenosyl-homocysteine + 2 H+ + cyclopropane phosphatidylglycerol dioctadec-11,12-cyclo-anoyl in the cytosol. cyclopropane fatty acid synthase (Phosphatidylglycerol, n-C18:0) (EC 2.1.1.79), no gene assigned.
- L-Serine + CDP-1,2-dioctadec-11-enoylglycerol -> CMP + H+ + phosphatidylserine dioctadec-11-enoyl in the cytosol. Phosphatidylserine syntase (n-C18:1) (EC 2.7.8.8), no gene assigned.
- 2 H+ + phosphatidylserine dioctadec-11-enoyl <-> CO2 + phosphatidylethanolamine dioctadec-11-enoyl in the cytosol. Phosphatidylserine decarboxylase (n-C18:1) (EC 4.1.1.65), no gene assigned.
- 2 S-Adenosyl-L-methionine + phosphatidylethanolamine dioctadec-11-enoyl -> 2 S-Adenosyl-homocysteine + 3 H+ + cyclopropane phosphatidylethanolamine dioctadec-11,12-cyclo-anoyl in the cytosol. cyclopropane fatty acid synthase (Phosphatidylethanolamine, n-C18:0) (EC 2.1.1.79), no gene assigned.
- CTP + flavodoxin (reduced) <-> H2O + dCTP + flavodoxin (oxidized) in the cytosol. ribonucleoside-triphosphate reductase (CTP) (flavodoxin), no gene assigned.
- NADPH + H+ + flavodoxin (oxidized) <-> NADP + flavodoxin (reduced) in the cytosol. flavodoxin reductase (NADPH) (EC 1.18.1.2), no gene assigned.
- ATP + flavodoxin (reduced) <-> H2O + dATP + flavodoxin (oxidized) in the cytosol. ribonucleoside-triphosphate reductase (ATP) (flavodoxin), no gene assigned.